GMP biosynthesis in Rhodothermus profundi

Class: Purine metabolism. Proteins placed by automatic annotation (unreviewed entries).

Sub-pathway: GMP from XMP (L-Gln route)
Step 1 of 1: GMP synthase (glutamine-hydrolyzing) (EC 6.3.5.2). Genes: guaA (SAMN04488087_1335, A0A1M6TCX1)
  XMP + L-glutamine + ATP + H2O = GMP + L-glutamate + AMP + diphosphate + 2 H(+) [RHEA:11680]
